Glyoxylate cycle in Pseudonocardia hydrocarbonoxydans

Class: Carbohydrate metabolism. Proteins placed by automatic annotation (unreviewed entries).

Sub-pathway: (S)-malate from isocitrate
Step 2 of 2: malate synthase (EC 2.3.3.9). Genes: glcB (PHY01_33430, A0A4Y3WSH8)
  glyoxylate + acetyl-CoA + H2O = (S)-malate + CoA + H(+) [RHEA:18181]
